L-arginine biosynthesis in Geodermatophilus dictyosporus

Class: Amino-acid biosynthesis. Proteins placed by automatic annotation (unreviewed entries).

Sub-pathway: N(2)-acetyl-L-ornithine from L-glutamate
Step 1 of 4: amino-acid N-acetyltransferase (EC 2.3.1.1); glutamate N-acetyltransferase (EC 2.3.1.35). Genes: argJ (SAMN05660464_3147, A0A1I5Q6R4)
  L-glutamate + acetyl-CoA = N-acetyl-L-glutamate + CoA + H(+) [RHEA:24292]
  N(2)-acetyl-L-ornithine + L-glutamate = N-acetyl-L-glutamate + L-ornithine [RHEA:15349]
Step 2 of 4: acetylglutamate kinase (EC 2.7.2.8). Genes: argB (SAMN05660464_3148, A0A1I5Q6W3)
  N-acetyl-L-glutamate + ATP = N-acetyl-L-glutamyl 5-phosphate + ADP [RHEA:14629]
Step 3 of 4: N-acetyl-gamma-glutamyl-phosphate reductase (EC 1.2.1.38). Genes: argC (SAMN05660464_3146, A0A1I5Q716)
  N-acetyl-L-glutamate 5-semialdehyde + phosphate + NADP(+) = N-acetyl-L-glutamyl 5-phosphate + NADPH + H(+) [RHEA:21588]
Step 4 of 4: acetylornithine transaminase (EC 2.6.1.11). Genes: argD (SAMN05660464_3149, A0A1I5Q648)
  N(2)-acetyl-L-ornithine + 2-oxoglutarate = N-acetyl-L-glutamate 5-semialdehyde + L-glutamate [RHEA:18049]

Sub-pathway: carbamoyl phosphate from bicarbonate
Step 1 of 1: carbamoyl-phosphate synthase (glutamine-hydrolyzing) (EC 6.3.5.5). Genes: carA (SAMN05660464_3069, A0A1I5PZY1)
  hydrogencarbonate + L-glutamine + 2 ATP + H2O = carbamoyl phosphate + L-glutamate + 2 ADP + phosphate + 2 H(+) [RHEA:18633]
  L-glutamine + H2O = L-glutamate + NH4(+) [RHEA:15889]
Step 1 of 1: carbamoyl-phosphate synthase (glutamine-hydrolyzing) (EC 6.3.5.5); carbamoyl-phosphate synthase (ammonia) (EC 6.3.4.16). Genes: carB (SAMN05660464_3070, A0A1I5Q0C8)
  hydrogencarbonate + L-glutamine + 2 ATP + H2O = carbamoyl phosphate + L-glutamate + 2 ADP + phosphate + 2 H(+) [RHEA:18633]
  hydrogencarbonate + NH4(+) + 2 ATP = carbamoyl phosphate + 2 ADP + phosphate + 2 H(+) [RHEA:18029]

Sub-pathway: L-arginine from L-ornithine and carbamoyl phosphate
Step 2 of 3: argininosuccinate synthase (EC 6.3.4.5). Genes: argG (SAMN05660464_0474, A0A1I5V0Z4)
  L-citrulline + L-aspartate + ATP = 2-(N(omega)-L-arginino)succinate + AMP + diphosphate + H(+) [RHEA:10932]
Step 3 of 3: argininosuccinate lyase (EC 4.3.2.1). Genes: argH (SAMN05660464_3152, A0A1I5Q647)
  2-(N(omega)-L-arginino)succinate = fumarate + L-arginine [RHEA:24020]

Not placed at a step:
Other members. Genes: argR (SAMN05660464_3151, A0A1I5Q623)
